Phospholipid biosynthesis in Nibribacter ruber BT10

Genome GCF_009913235.1 (Bacteroidota); 7 of 8 orthologous groups present.

- PlsC, 1-acyl-sn-glycerol-3-phosphate acyltransferase (COG0204; EC 2.3.1.51): GU926_RS03050 (WP_160688894.1, 182 aa), GU926_RS07185 (WP_232058460.1, 244 aa), GU926_RS09070 (WP_160691114.1, 454 aa)
- CdsA, CDP-diglyceride synthetase (COG0575; EC 2.7.7.41): GU926_RS13065 (WP_160692575.1, 277 aa)
- Cls, Phosphatidylserine/phosphatidylglycerophosphate/cardiolipin synthase (COG1502; EC 2.7.8.8): GU926_RS01915 (WP_160688517.1, 180 aa), GU926_RS12340 (WP_160692299.1, 503 aa), GU926_RS18025 (WP_160694376.1, 161 aa)
- Psd, Phosphatidylserine decarboxylase (COG0688; EC 4.1.1.65): GU926_RS13075 (WP_160692579.1, 221 aa)
- PgsA, Phosphatidylglycerophosphate synthase (COG0558; EC 2.7.8.5): GU926_RS17275 (WP_160694099.1, 259 aa)
- PgpA, Phosphatidylglycerophosphatase A (COG1267; EC 3.1.3.27): GU926_RS17265 (WP_160694095.1, 150 aa)
- PgpB, Membrane-associated phospholipid phosphatase (COG0671; EC 3.1.3.27): GU926_RS00275 (WP_160687899.1, 268 aa), GU926_RS00710 (WP_160688057.1, 291 aa), GU926_RS02670 (WP_160688760.1, 190 aa), GU926_RS07600 (WP_160690588.1, 263 aa), GU926_RS16490 (WP_160693811.1, 239 aa), GU926_RS16500 (WP_160693813.1, 240 aa)
Not found in this genome: PlsB (COG2937)
